One subsystem of AGORA2 Sarcina ventriculi ERR1022374, a genome-scale metabolic model of Sarcina ventriculi ERR1022374, version 2.01: 163 reactions and 19 genes (part 1 of 2).

1. anteisoheptadecanoyl-UDP-glucosyltransferase (monoglucosyl)
   1,2-Dianteisoheptadecanoyl-sn-glycerol + UDPglucose <=> H+ + Monoglucosyl-1,2 dianteisoheptadecanoylglycerol + UDP  (cytosol)
   Genes: ERR1022374.contigs.RAST.CDS.1076
   MetaNetX MNXR80529

2. anteisoheptadecanoyl-UDP-glucosyltransferase (diglucosyl)
   Monoglucosyl-1,2 dianteisoheptadecanoylglycerol + UDPglucose <=> Diglucosyl-1,2 dianteisoheptadecanoylglycerol + H+ + UDP  (cytosol)
   Genes: ERR1022374.contigs.RAST.CDS.1076
   MetaNetX MNXR80520

3. 14-methyl-hexa-decanoyl-ACP[acyl-carrier-protein] transferase, EC 2.3.1.180
   14-methyl-hexa-decanoyl-ACP + CoA <=> acyl carrier protein + fa12coa,Anteiso-C17:0 CoA Anteisoheptadecanoyl-CoA  (cytosol)
   Genes: ERR1022374.contigs.RAST.CDS.2032
   MetaNetX MNXR53361

4. 2-methylbutanoyl-CoA[acyl-carrier-protein] transferase, EC 2.3.1.180
   2-methylbutanoyl-CoA(4-) + acyl carrier protein <=> 2-methylbutanoyl-ACP,2-methylbutyryl-ACP + CoA  (cytosol)
   Genes: ERR1022374.contigs.RAST.CDS.2032
   MetaNetX MNXR53357

5. 12-methyl-tetra-decanoyl-ACP[acyl-carrier-protein] transferase, EC 2.3.1.180
   12-methyl-tetra-decanoyl-ACP + CoA <=> acyl carrier protein + fa4coa,Anteiso-C15:0 CoA Anteisopentadecanoyl-CoA  (cytosol)
   Genes: ERR1022374.contigs.RAST.CDS.2032
   MetaNetX MNXR53360

6. 2-methylpropionyl-CoA[acyl-carrier-protein] transferase, EC 2.3.1.180
   acyl carrier protein + isobutyryl-CoA(4-) <=> 2-methylpropionyl-ACP,isobutyryl-ACP + CoA  (cytosol)
   Genes: ERR1022374.contigs.RAST.CDS.2032
   MetaNetX MNXR53359

7. 14-methyl-pentadecanoyl-ACP[acyl-carrier-protein] transferase, EC 2.3.1.180
   14-methyl-pentadecanoyl-ACP + CoA <=> acyl carrier protein + fa6coa,Iso-C16:0 CoA Isohexadecanoyl-CoA  (cytosol)
   Genes: ERR1022374.contigs.RAST.CDS.2032
   MetaNetX MNXR53365

8. 15-methyl-hexa-decanoyl-ACP[acyl-carrier-protein] transferase, EC 2.3.1.180
   15-methyl-hexa-decanoyl-ACP + CoA <=> acyl carrier protein + fa11coa, Iso-C17:0 CoA Isoheptadecanoyl-CoA  (cytosol)
   Genes: ERR1022374.contigs.RAST.CDS.2032
   MetaNetX MNXR53363

9. 13-methyl-tetra-decanoyl-ACP[acyl-carrier-protein] transferase, EC 2.3.1.180
   13-methyl-tetra-decanoyl-ACP + CoA <=> acyl carrier protein + fa3coa,Iso-C15:0 CoA Isopentadecanoyl-CoA  (cytosol)
   Genes: ERR1022374.contigs.RAST.CDS.2032
   MetaNetX MNXR53362

10. 12-methyl-tridecanoyl-ACP[acyl-carrier-protein] transferase, EC 2.3.1.180
   12-methyl-tridecanoyl-ACP + CoA <=> acyl carrier protein + fa1coa,Iso-C14:0 CoA Isotetradecanoyl-CoA  (cytosol)
   Genes: ERR1022374.contigs.RAST.CDS.2032
   MetaNetX MNXR53364

11. 3-methylbutanoyl-CoA[acyl-carrier-protein] transferase, EC 2.3.1.180
   acyl carrier protein + Isovaleryl-CoA <=> 3-methylbutanoyl-ACP,isovaleryl-ACP + CoA  (cytosol)
   Genes: ERR1022374.contigs.RAST.CDS.2032
   MetaNetX MNXR53358

12. hexadecanoyl-ACP[acyl-carrier-protein] transferase, EC 2.3.1.180
   CoA + Palmitoyl-ACP (n-C16:0ACP) <=> acyl carrier protein + Palmitoyl-CoA (n-C16:0CoA)  (cytosol)
   Genes: ERR1022374.contigs.RAST.CDS.2032
   MetaNetX MNXR78083

13. stearyl-ACP[acyl-carrier-protein] transferase, EC 2.3.1.180
   CoA + Octadecanoyl-ACP (n-C18:0ACP) <=> acyl carrier protein + Stearoyl-CoA (n-C18:0CoA)  (cytosol)
   Genes: ERR1022374.contigs.RAST.CDS.2032
   MetaNetX MNXR53368

14. tetradecanoyl-ACP[acyl-carrier-protein] transferase, EC 2.3.1.180
   CoA + Myristoyl-ACP (n-C14:0ACP) <=> acyl carrier protein + Tetradecanoyl-CoA (n-C14:0CoA)  (cytosol)
   Genes: ERR1022374.contigs.RAST.CDS.2032
   MetaNetX MNXR53366

15. myristoyl-1-acylglycerol-3-phosphate O-acyltransferase, EC 2.3.1.51
   1-tetradecanoyl-sn-glycerol 3-phosphate + Tetradecanoyl-CoA (n-C14:0CoA) => CoA + 1,2-ditetradecanoyl-sn-glycerol 3-phosphate  (cytosol)
   Genes: ERR1022374.contigs.RAST.CDS.1232 or ERR1022374.contigs.RAST.CDS.1927
   MetaNetX MNXR94333

16. CDP-diacylglycerol synthetase (n-C14:0), EC 2.7.7.41
   CTP + H+ + 1,2-ditetradecanoyl-sn-glycerol 3-phosphate => CDP-1,2-ditetradecanoylglycerol + Diphosphate  (cytosol)
   Genes: ERR1022374.contigs.RAST.CDS.1879
   MetaNetX MNXR82152

17. Phosphatidylglycerol synthase (n-C14:0), EC 2.7.8.5
   CDP-1,2-ditetradecanoylglycerol + Glycerol 3-phosphate => CMP + H+ + Phosphatidylglycerophosphate (ditetradecanoyl, n-C14:0)  (cytosol)
   Genes: ERR1022374.contigs.RAST.CDS.1900
   MetaNetX MNXR69693

18. phosphatidylglycerol phosphate phosphatase (n-C14:0), EC 3.1.3.27
   H2O + Phosphatidylglycerophosphate (ditetradecanoyl, n-C14:0) => Phosphatidylglycerol (ditetradecanoyl, n-C14:0) + phosphate  (cytosol)
   Genes: ERR1022374.contigs.RAST.CDS.2069 or ERR1022374.contigs.RAST.CDS.1256
   MetaNetX MNXR94243

19. myristoyl-cardiolipin synthase, EC 2.7.8.-
   2 Phosphatidylglycerol (ditetradecanoyl, n-C14:0) <=> cardiolipin (tetratetradecanoyl, n-C14:0) + Glycerol  (cytosol)
   Genes: ERR1022374.contigs.RAST.CDS.1578
   MetaNetX MNXR94338

20. palmitoyl-cardiolipin synthase, EC 2.7.8.-
   2 Phosphatidylglycerol (dihexadecanoyl, n-C16:0) <=> cardiolipin (tetrahexadecanoyl, n-C16:0) + Glycerol  (cytosol)
   Genes: ERR1022374.contigs.RAST.CDS.1578
   MetaNetX MNXR80553

21. stearoyl-cardiolipin synthase, EC 2.7.8.-
   2 Phosphatidylglycerol (dioctadecanoyl, n-C18:0) <=> cardiolipin (tetraoctadecanoyl, n-C18:0) + Glycerol  (cytosol)
   Genes: ERR1022374.contigs.RAST.CDS.1578
   MetaNetX MNXR80555

22. anteisopentadecanoyl-cardiolipin synthase, EC 2.7.8.-
   2 Phosphatidylglycerol (12-methyl-tetradecanoyl, anteiso-C15) <=> cardiolipin (12-methyl-tetradecanoyl, anteiso-C15) + Glycerol  (cytosol)
   Genes: ERR1022374.contigs.RAST.CDS.1578
   MetaNetX MNXR80560

23. anteisoheptadecanoyl-cardiolipin synthase, EC 2.7.8.-
   2 Phosphatidylglycerol (14-methyl-hexadecanoyl, anteiso-C17) <=> cardiolipin (14-methyl-hexadecanoyl, anteiso-C17) + Glycerol  (cytosol)
   Genes: ERR1022374.contigs.RAST.CDS.1578
   MetaNetX MNXR80557

24. isotetradecanoyl-cardiolipin synthase, EC 2.7.8.-
   2 Phosphatidylglycerol (12-methyltridecanoyl, iso-C14) <=> cardiolipin (12-methyl-tridecanoyl, iso-C14) + Glycerol  (cytosol)
   Genes: ERR1022374.contigs.RAST.CDS.1578
   MetaNetX MNXR80558

25. isopentadecanoyl-cardiolipin synthase, EC 2.7.8.-
   2 Phosphatidylglycerol (13-methyltetradecanoyl, iso-C15) <=> cardiolipin (13-methyl-tetradecanoyl, iso-C15) + Glycerol  (cytosol)
   Genes: ERR1022374.contigs.RAST.CDS.1578
   MetaNetX MNXR80559

26. isohexadecanoyl-cardiolipin synthase, EC 2.7.8.-
   2 Phosphatidylglycerol (14-methylpentadecanoyl, iso-C16) <=> cardiolipin (14-methyl-pentadecanoyl, iso-C16) + Glycerol  (cytosol)
   Genes: ERR1022374.contigs.RAST.CDS.1578
   MetaNetX MNXR80561

27. isoheptadecanoyl-cardiolipin synthase, EC 2.7.8.-
   2 Phosphatidylglycerol (15-methyl-hexadecanoyl, iso-C17) <=> cardiolipin (15-methyl-hexadecanoyl, iso-C17) + Glycerol  (cytosol)
   Genes: ERR1022374.contigs.RAST.CDS.1578
   MetaNetX MNXR80556

28. Glycerol dehydrogenase, EC 1.1.1.6
   Glycerol + NAD+ => glycerone + H+ + NADH  (cytosol)
   Genes: ERR1022374.contigs.RAST.CDS.1018
   MetaNetX MNXR69172

29. Glycerol Kinase, EC 2.7.1.30
   ATP + Glycerol => ADP + Glycerol 3-phosphate + H+  (cytosol)
   Genes: ERR1022374.contigs.RAST.CDS.1693
   Rhea 21647; KEGG R00847; MetaNetX MNXR100348

30. glycerol-3-phosphate acyltransferase (C12:0), EC 2.3.1.15
   Dodecanoyl-ACP (n-C12:0ACP) + Glycerol 3-phosphate => 1-acyl-sn-glycerol 3-phosphate(2-) + acyl carrier protein  (cytosol)
   Genes: unknown gene and ERR1022374.contigs.RAST.CDS.1854
   MetaNetX MNXR55513

31. 1-tetradecanoyl-sn-glycerol 3-phosphate O-acyltransferase (n-C12:0), EC 2.3.1.51
   1-acyl-sn-glycerol 3-phosphate(2-) + Dodecanoyl-ACP (n-C12:0ACP) => acyl carrier protein + 1,2-didodecanoyl-sn-glycerol 3-phosphate  (cytosol)
   Genes: ERR1022374.contigs.RAST.CDS.1927 or ERR1022374.contigs.RAST.CDS.1232
   MetaNetX MNXR68311

32. CDP-diacylglycerol synthetase (n-C12:0), EC 2.7.7.41
   CTP + H+ + 1,2-didodecanoyl-sn-glycerol 3-phosphate => CDP-1,2-didodecanoylglycerol + Diphosphate  (cytosol)
   Genes: ERR1022374.contigs.RAST.CDS.1879
   MetaNetX MNXR68647

33. Phosphatidylglycerol synthase (n-C12:0), EC 2.7.8.5
   CDP-1,2-didodecanoylglycerol + Glycerol 3-phosphate => CMP + H+ + Phosphatidylglycerophosphate (didodecanoyl, n-C12:0)  (cytosol)
   Genes: ERR1022374.contigs.RAST.CDS.1900
   MetaNetX MNXR69692

34. phosphatidylglycerol phosphate phosphatase (n-C14:0), EC 3.1.3.27
   H2O + Phosphatidylglycerophosphate (didodecanoyl, n-C12:0) => Phosphatidylglycerol (didodecanoyl, n-C12:0) + phosphate  (cytosol)
   Genes: ERR1022374.contigs.RAST.CDS.2069 or ERR1022374.contigs.RAST.CDS.1256
   MetaNetX MNXR69680

35. Lysophospholipase L1 (2-acylglycerophosphotidate, n-C12:0), EC 3.1.1.5
   1-acyl-sn-glycerol 3-phosphate(2-) + H2O => laurate + Glycerol 3-phosphate + H+  (cytosol)
   Genes: ERR1022374.contigs.RAST.CDS.642
   MetaNetX MNXR3269

36. glycerol-3-phosphate acyltransferase (C14:0), EC 2.3.1.15
   Glycerol 3-phosphate + Myristoyl-ACP (n-C14:0ACP) => 1-tetradecanoyl-sn-glycerol 3-phosphate + acyl carrier protein  (cytosol)
   Genes: ERR1022374.contigs.RAST.CDS.1854 and unknown gene
   MetaNetX MNXR69065

37. 1-tetradecanoyl-sn-glycerol 3-phosphate O-acyltransferase (n-C14:0), EC 2.3.1.51
   1-tetradecanoyl-sn-glycerol 3-phosphate + Myristoyl-ACP (n-C14:0ACP) => acyl carrier protein + 1,2-ditetradecanoyl-sn-glycerol 3-phosphate  (cytosol)
   Genes: ERR1022374.contigs.RAST.CDS.1927 or ERR1022374.contigs.RAST.CDS.1232
   MetaNetX MNXR81582

38. Lysophospholipase L1 (2-acylglycerophosphotidate, n-C14:0), EC 3.1.1.5
   1-tetradecanoyl-sn-glycerol 3-phosphate + H2O => Glycerol 3-phosphate + H+ + tetradecanoate (n-C14:0)  (cytosol)
   Genes: ERR1022374.contigs.RAST.CDS.642
   MetaNetX MNXR3270

39. glycerol-3-phosphate acyltransferase (C14:1), EC 2.3.1.15
   Glycerol 3-phosphate + cis-tetradec-7-enoyl-[acyl-carrier protein] (n-C14:1) => 1-tetradec-7-enoyl-sn-glycerol 3-phosphate + acyl carrier protein  (cytosol)
   Genes: unknown gene and ERR1022374.contigs.RAST.CDS.1854
   MetaNetX MNXR69066

40. 1-tetradec-7-enoyl-sn-glycerol 3-phosphate O-acyltransferase (n-C14:1), EC 2.3.1.51
   1-tetradec-7-enoyl-sn-glycerol 3-phosphate + cis-tetradec-7-enoyl-[acyl-carrier protein] (n-C14:1) => acyl carrier protein + 1,2-ditetradec-7-enoyl-sn-glycerol 3-phosphate  (cytosol)
   Genes: ERR1022374.contigs.RAST.CDS.1927 or ERR1022374.contigs.RAST.CDS.1232
   MetaNetX MNXR68313

41. CDP-diacylglycerol synthetase (n-C14:1), EC 2.7.7.41
   CTP + H+ + 1,2-ditetradec-7-enoyl-sn-glycerol 3-phosphate => CDP-1,2-ditetradec-7-enoylglycerol + Diphosphate  (cytosol)
   Genes: ERR1022374.contigs.RAST.CDS.1879
   MetaNetX MNXR68649

42. Phosphatidylglycerol synthase (n-C14:1), EC 2.7.8.5
   CDP-1,2-ditetradec-7-enoylglycerol + Glycerol 3-phosphate => CMP + H+ + Phosphatidylglycerophosphate (ditetradec-7-enoyl, n-C14:1)  (cytosol)
   Genes: ERR1022374.contigs.RAST.CDS.1900
   MetaNetX MNXR69694

43. phosphatidylglycerol phosphate phosphatase (n-C14:1), EC 3.1.3.27
   H2O + Phosphatidylglycerophosphate (ditetradec-7-enoyl, n-C14:1) => Phosphatidylglycerol (ditetradec-7-enoyl, n-C14:1) + phosphate  (cytosol)
   Genes: ERR1022374.contigs.RAST.CDS.2069 or ERR1022374.contigs.RAST.CDS.1256
   MetaNetX MNXR94244

44. Lysophospholipase L1 (2-acylglycerophosphotidate, n-C14:1), EC 3.1.1.5
   1-tetradec-7-enoyl-sn-glycerol 3-phosphate + H2O => Glycerol 3-phosphate + H+ + tetradecenoate (n-C14:1)  (cytosol)
   Genes: ERR1022374.contigs.RAST.CDS.642
   MetaNetX MNXR69333

45. glycerol-3-phosphate acyltransferase (C16:0), EC 2.3.1.15
   Glycerol 3-phosphate + Palmitoyl-ACP (n-C16:0ACP) => 1-hexadecanoyl-sn-glycerol 3-phosphate + acyl carrier protein  (cytosol)
   Genes: unknown gene and ERR1022374.contigs.RAST.CDS.1854
   MetaNetX MNXR69067

46. palmitoyl-1-acylglycerol-3-phosphate O-acyltransferase, EC 2.3.1.51
   1-hexadecanoyl-sn-glycerol 3-phosphate + Palmitoyl-CoA (n-C16:0CoA) => CoA + 1,2-dihexadecanoyl-sn-glycerol 3-phosphate  (cytosol)
   Genes: ERR1022374.contigs.RAST.CDS.1927 or ERR1022374.contigs.RAST.CDS.1232
   MetaNetX MNXR94332

47. CDP-diacylglycerol synthetase (n-C16:0), EC 2.7.7.41
   CTP + H+ + 1,2-dihexadecanoyl-sn-glycerol 3-phosphate => CDP-1,2-dihexadecanoylglycerol + Diphosphate  (cytosol)
   Genes: ERR1022374.contigs.RAST.CDS.1879
   MetaNetX MNXR82153

48. Phosphatidylglycerol synthase (n-C16:0), EC 2.7.8.5
   CDP-1,2-dihexadecanoylglycerol + Glycerol 3-phosphate => CMP + H+ + Phosphatidylglycerophosphate (dihexadecanoyl, n-C16:0)  (cytosol)
   Genes: ERR1022374.contigs.RAST.CDS.1900
   MetaNetX MNXR69695

49. phosphatidylglycerol phosphate phosphatase (n-C16:0), EC 3.1.3.27
   H2O + Phosphatidylglycerophosphate (dihexadecanoyl, n-C16:0) => Phosphatidylglycerol (dihexadecanoyl, n-C16:0) + phosphate  (cytosol)
   Genes: ERR1022374.contigs.RAST.CDS.2069 or ERR1022374.contigs.RAST.CDS.1256
   MetaNetX MNXR69683

50. 1-hexadecanoyl-sn-glycerol 3-phosphate O-acyltransferase (n-C16:0), EC 2.3.1.51
   1-hexadecanoyl-sn-glycerol 3-phosphate + Palmitoyl-ACP (n-C16:0ACP) => acyl carrier protein + 1,2-dihexadecanoyl-sn-glycerol 3-phosphate  (cytosol)
   Genes: ERR1022374.contigs.RAST.CDS.1232 or ERR1022374.contigs.RAST.CDS.1927
   MetaNetX MNXR81583

51. Lysophospholipase L1 (2-acylglycerophosphotidate, n-C16:0), EC 3.1.1.5
   1-hexadecanoyl-sn-glycerol 3-phosphate + H2O => Glycerol 3-phosphate + H+ + Hexadecanoate (n-C16:0)  (cytosol)
   Genes: ERR1022374.contigs.RAST.CDS.642
   MetaNetX MNXR69334

52. glycerol-3-phosphate acyltransferase (C16:1), EC 2.3.1.15
   Glycerol 3-phosphate + cis-hexadec-9-enoyl-[acyl-carrier protein] (n-C16:1) => 1-hexadec-9-enoyl-sn-glycerol 3-phosphate + acyl carrier protein  (cytosol)
   Genes: unknown gene and ERR1022374.contigs.RAST.CDS.1854
   MetaNetX MNXR82925

53. 1-hexadec-7-enoyl-sn-glycerol 3-phosphate O-acyltransferase (n-C16:1), EC 2.3.1.51
   1-hexadec-9-enoyl-sn-glycerol 3-phosphate + cis-hexadec-9-enoyl-[acyl-carrier protein] (n-C16:1) => acyl carrier protein + 1,2-dihexadec-9-enoyl-sn-glycerol 3-phosphate  (cytosol)
   Genes: ERR1022374.contigs.RAST.CDS.1232 or ERR1022374.contigs.RAST.CDS.1927
   MetaNetX MNXR81585

54. CDP-diacylglycerol synthetase (n-C16:1), EC 2.7.7.41
   CTP + H+ + 1,2-dihexadec-9-enoyl-sn-glycerol 3-phosphate => CDP-1,2-dihexadec-9-enoylglycerol + Diphosphate  (cytosol)
   Genes: ERR1022374.contigs.RAST.CDS.1879
   MetaNetX MNXR68652

55. Phosphatidylglycerol synthase (n-C16:1), EC 2.7.8.5
   CDP-1,2-dihexadec-9-enoylglycerol + Glycerol 3-phosphate => CMP + H+ + Phosphatidylglycerophosphate (dihexadec-9-enoyl, n-C16:1)  (cytosol)
   Genes: ERR1022374.contigs.RAST.CDS.1900
   MetaNetX MNXR69697

56. phosphatidylglycerol phosphate phosphatase (n-C16:1), EC 3.1.3.27
   H2O + Phosphatidylglycerophosphate (dihexadec-9-enoyl, n-C16:1) => Phosphatidylglycerol (dihexadec-9-enoyl, n-C16:1) + phosphate  (cytosol)
   Genes: ERR1022374.contigs.RAST.CDS.2069 or ERR1022374.contigs.RAST.CDS.1256
   MetaNetX MNXR69685

57. Lysophospholipase L1 (2-acylglycerophosphotidate, n-C16:1), EC 3.1.1.5
   1-hexadec-9-enoyl-sn-glycerol 3-phosphate + H2O => Glycerol 3-phosphate + H+ + Hexadecenoate (n-C16:1)  (cytosol)
   Genes: ERR1022374.contigs.RAST.CDS.642
   MetaNetX MNXR80380

58. glycerol-3-phosphate acyltransferase (C18:0), EC 2.3.1.15
   Glycerol 3-phosphate + Octadecanoyl-ACP (n-C18:0ACP) => 1-octadecanoyl-sn-glycerol 3-phosphate + acyl carrier protein  (cytosol)
   Genes: ERR1022374.contigs.RAST.CDS.1854 and unknown gene
   MetaNetX MNXR82926

59. stearoyl-1-acylglycerol-3-phosphate O-acyltransferase, EC 2.3.1.51
   1-octadecanoyl-sn-glycerol 3-phosphate + Stearoyl-CoA (n-C18:0CoA) => CoA + 1,2-dioctadecanoyl-sn-glycerol 3-phosphate  (cytosol)
   Genes: ERR1022374.contigs.RAST.CDS.1927 or ERR1022374.contigs.RAST.CDS.1232
   MetaNetX MNXR94334

60. CDP-diacylglycerol synthetase (n-C18:0), EC 2.7.7.41
   CTP + H+ + 1,2-dioctadecanoyl-sn-glycerol 3-phosphate => CDP-1,2-dioctadecanoylglycerol + Diphosphate  (cytosol)
   Genes: ERR1022374.contigs.RAST.CDS.1879
   MetaNetX MNXR82154

61. Phosphatidylglycerol synthase (n-C18:0), EC 2.7.8.5
   CDP-1,2-dioctadecanoylglycerol + Glycerol 3-phosphate => CMP + H+ + Phosphatidylglycerophosphate (dioctadecanoyl, n-C18:0)  (cytosol)
   Genes: ERR1022374.contigs.RAST.CDS.1900
   MetaNetX MNXR69698

62. phosphatidylglycerol phosphate phosphatase (n-C18:0), EC 3.1.3.27
   H2O + Phosphatidylglycerophosphate (dioctadecanoyl, n-C18:0) => Phosphatidylglycerol (dioctadecanoyl, n-C18:0) + phosphate  (cytosol)
   Genes: ERR1022374.contigs.RAST.CDS.1256 or ERR1022374.contigs.RAST.CDS.2069
   MetaNetX MNXR69686

63. Phosphatidylserine syntase (n-C18:0), EC 2.7.8.8
   CDP-1,2-dioctadecanoylglycerol + L-serine => CMP + H+ + phosphatidylserine (dioctadecanoyl, n-C18:0)  (cytosol)
   MetaNetX MNXR69817

64. Phosphatidylserine decarboxylase (n-C18:0), EC 4.1.1.65
   H+ + phosphatidylserine (dioctadecanoyl, n-C18:0) => CO2 + phosphatidylethanolamine (dioctadecanoyl, n-C18:0)  (cytosol)
   MetaNetX MNXR69806

65. 1-octadecanoyl-sn-glycerol 3-phosphate O-acyltransferase (n-C18:0), EC 2.3.1.51
   1-octadecanoyl-sn-glycerol 3-phosphate + Octadecanoyl-ACP (n-C18:0ACP) => acyl carrier protein + 1,2-dioctadecanoyl-sn-glycerol 3-phosphate  (cytosol)
   Genes: ERR1022374.contigs.RAST.CDS.1232 or ERR1022374.contigs.RAST.CDS.1927
   MetaNetX MNXR81586

66. Lysophospholipase L1 (2-acylglycerophosphotidate, n-C18:0), EC 3.1.1.5
   1-octadecanoyl-sn-glycerol 3-phosphate + H2O => Glycerol 3-phosphate + H+ + octadecanoate (n-C18:0)  (cytosol)
   Genes: ERR1022374.contigs.RAST.CDS.642
   MetaNetX MNXR69336

67. glycerol-3-phosphate acyltransferase (C18:1), EC 2.3.1.15
   Glycerol 3-phosphate + cis-octadec-11-enoyl-[acyl-carrier protein] (n-C18:1) => 1-octadec-11-enoyl-sn-glycerol 3-phosphate + acyl carrier protein  (cytosol)
   Genes: unknown gene and ERR1022374.contigs.RAST.CDS.1854
   MetaNetX MNXR82928

68. 1-octadec-7-enoyl-sn-glycerol 3-phosphate O-acyltransferase (n-C18:1), EC 2.3.1.51
   1-octadec-11-enoyl-sn-glycerol 3-phosphate + cis-octadec-11-enoyl-[acyl-carrier protein] (n-C18:1) => acyl carrier protein + 1,2-dioctadec-11-enoyl-sn-glycerol 3-phosphate  (cytosol)
   Genes: ERR1022374.contigs.RAST.CDS.1232 or ERR1022374.contigs.RAST.CDS.1927
   MetaNetX MNXR81588

69. CDP-diacylglycerol synthetase (n-C18:1), EC 2.7.7.41
   CTP + H+ + 1,2-dioctadec-11-enoyl-sn-glycerol 3-phosphate => CDP-1,2-dioctadec-11-enoylglycerol + Diphosphate  (cytosol)
   Genes: ERR1022374.contigs.RAST.CDS.1879
   MetaNetX MNXR68654

70. Phosphatidylglycerol synthase (n-C18:1), EC 2.7.8.5
   CDP-1,2-dioctadec-11-enoylglycerol + Glycerol 3-phosphate => CMP + H+ + Phosphatidylglycerophosphate (dioctadec-11-enoyl, n-C18:1)  (cytosol)
   Genes: ERR1022374.contigs.RAST.CDS.1900
   MetaNetX MNXR69699

71. phosphatidylglycerol phosphate phosphatase (n-C18:1), EC 3.1.3.27
   H2O + Phosphatidylglycerophosphate (dioctadec-11-enoyl, n-C18:1) => Phosphatidylglycerol (dioctadec-11-enoyl, n-C18:1) + phosphate  (cytosol)
   Genes: ERR1022374.contigs.RAST.CDS.1256 or ERR1022374.contigs.RAST.CDS.2069
   MetaNetX MNXR69687

72. Lysophospholipase L1 (2-acylglycerophosphotidate, n-C18:1), EC 3.1.1.5
   1-octadec-11-enoyl-sn-glycerol 3-phosphate + H2O => Glycerol 3-phosphate + H+ + octadecenoate (n-C18:1)  (cytosol)
   Genes: ERR1022374.contigs.RAST.CDS.642
   MetaNetX MNXR69337

73. anteisopentadecanoyl-glycerol-3-phosphate O-acyltransferase, EC 2.3.1.15
   fa4coa,Anteiso-C15:0 CoA Anteisopentadecanoyl-CoA + Glycerol 3-phosphate + H+ => 1-anteisopentadecanoyl-sn-glycerol 3-phosphate (12-methyl-tetradecanoyl, anteiso-C15) + CoA  (cytosol)
   Genes: ERR1022374.contigs.RAST.CDS.1854 and unknown gene
   MetaNetX MNXR28666

74. anteisopentadecanoyl-1-acylglycerol-3-phosphate O-acyltransferase, EC 2.3.1.51
   1-anteisopentadecanoyl-sn-glycerol 3-phosphate (12-methyl-tetradecanoyl, anteiso-C15) + fa4coa,Anteiso-C15:0 CoA Anteisopentadecanoyl-CoA => CoA + H+ + 1,2-dianteisopentadecanoyl-sn-glycerol 3-phosphate (12-methyl-tetradecanoyl, anteiso-C15)  (cytosol)
   Genes: ERR1022374.contigs.RAST.CDS.1232 or ERR1022374.contigs.RAST.CDS.1927
   MetaNetX MNXR28675

75. anteisopentadecanoyl-phosphatidate cytidylyltransferase, EC 2.7.7.41
   CTP + H+ + 1,2-dianteisopentadecanoyl-sn-glycerol 3-phosphate (12-methyl-tetradecanoyl, anteiso-C15) => CDP-1,2-dianteisopentadecanoylglycerol (12-methyl-tetradecanoyl, anteiso-C15) + Diphosphate  (cytosol)
   Genes: ERR1022374.contigs.RAST.CDS.1879
   MetaNetX MNXR80505

76. anteisopentadecanoyl-CDPdiacylglycerolsn-glycerol-3-phosphate 3-phosphatidyltransferase, EC 2.7.8.5
   CDP-1,2-dianteisopentadecanoylglycerol (12-methyl-tetradecanoyl, anteiso-C15) + Glycerol 3-phosphate => CMP + H+ + Phosphatidylglycerophosphate (12-methyl-tetradecanoyl, anteiso-C15)  (cytosol)
   Genes: ERR1022374.contigs.RAST.CDS.1900
   MetaNetX MNXR28720

77. anteisopentadecanoyl-Phosphatidylglycerophosphate phosphohydrolase, EC 3.1.3.27
   H2O + Phosphatidylglycerophosphate (12-methyl-tetradecanoyl, anteiso-C15) => Phosphatidylglycerol (12-methyl-tetradecanoyl, anteiso-C15) + phosphate  (cytosol)
   Genes: ERR1022374.contigs.RAST.CDS.1256 or ERR1022374.contigs.RAST.CDS.2069
   MetaNetX MNXR28726

78. anteisoheptadecanoyl-glycerol-3-phosphate O-acyltransferase, EC 2.3.1.15
   fa12coa,Anteiso-C17:0 CoA Anteisoheptadecanoyl-CoA + Glycerol 3-phosphate => 1-anteisoheptadecanoyl-sn-glycerol 3-phosphate (14-methyl-hexadecanoyl, anteiso-C17) + CoA  (cytosol)
   Genes: unknown gene and ERR1022374.contigs.RAST.CDS.1854
   MetaNetX MNXR28663

79. anteisoheptadecanoyl-1-acylglycerol-3-phosphate O-acyltransferase, EC 2.3.1.51
   1-anteisoheptadecanoyl-sn-glycerol 3-phosphate (14-methyl-hexadecanoyl, anteiso-C17) + fa12coa,Anteiso-C17:0 CoA Anteisoheptadecanoyl-CoA => CoA + 1,2-dianteisoheptadecanoyl-sn-glycerol 3-phosphate (14-methyl-hexadecanoyl, anteiso-C17)  (cytosol)
   Genes: ERR1022374.contigs.RAST.CDS.1232 or ERR1022374.contigs.RAST.CDS.1927
   MetaNetX MNXR28671

80. anteisoheptadecanoyl-phosphatidate cytidylyltransferase, EC 2.7.7.41
   CTP + H+ + 1,2-dianteisoheptadecanoyl-sn-glycerol 3-phosphate (14-methyl-hexadecanoyl, anteiso-C17) => CDP-1,2-dianteisoheptadecanoylglycerol (14-methyl-hexadecanoyl, anteiso-C17) + Diphosphate  (cytosol)
   Genes: ERR1022374.contigs.RAST.CDS.1879
   MetaNetX MNXR80502

81. anteisoheptadecanoyl-CDPdiacylglycerolsn-glycerol-3-phosphate 3-phosphatidyltransferase, EC 2.7.8.5
   CDP-1,2-dianteisoheptadecanoylglycerol (14-methyl-hexadecanoyl, anteiso-C17) + Glycerol 3-phosphate => CMP + H+ + Phosphatidylglycerophosphate (14-methyl-hexadecanoyl, anteiso-C17)  (cytosol)
   Genes: ERR1022374.contigs.RAST.CDS.1900
   MetaNetX MNXR28717

82. anteisoheptadecanoyl-Phosphatidylglycerophosphate phosphohydrolase, EC 3.1.3.27
   H2O + Phosphatidylglycerophosphate (14-methyl-hexadecanoyl, anteiso-C17) => Phosphatidylglycerol (14-methyl-hexadecanoyl, anteiso-C17) + phosphate  (cytosol)
   Genes: ERR1022374.contigs.RAST.CDS.1256 or ERR1022374.contigs.RAST.CDS.2069
   MetaNetX MNXR28723

83. anteisoheptadecanoyl-CDPdiacylglycerol-serine O-phosphatidyltransferase, EC 2.7.8.8
   CDP-1,2-dianteisoheptadecanoylglycerol (14-methyl-hexadecanoyl, anteiso-C17) + L-serine => CMP + H+ + Phosphatidylserine (14-methyl-hexadecanoyl, anteiso-C17)  (cytosol)
   MetaNetX MNXR28684

Subsystem: Glycerophospholipid metabolism